Organism: Marchantia polymorpha
Source: MapMan bin assignment (PLAZA 5.0)

Genes assigned to this bin (1):
- Mapoly0130s0033

MapMan bin: Enzyme classification > EC_4 lyases > EC_4.1 carbon-carbon lyase
Identifier: 50.4.1
Parent bin: Enzyme classification > EC_4 lyases
